A KEGG organism pathway
Organism: Gilliamella apicola (Prokaryotes > Bacteria > other Gammaproteobacteria > Gilliamella)
Projected from a reference pathway through KEGG orthologs, so not all of it need apply to this organism.

## Interactions and regulation (reference wiring, genes placed by orthology)
  Key: -> activation, -| inhibition, => induced expression, =| repressed expression, --- binding, -+- dissociation, ..> indirect effect, -/- lost interaction, ... state change.
  GAPWK_1914 [luxS] is linked to R-THMF (relation type not given)
  GAPWK_2339 [crp] => GAPWK_2245 [zur]

## Genes
  GAPWK_1914: S-ribosylhomocysteine lyase / Autoinducer-2 production protein LuxS [K07173; EC 4.4.1.21]
  GAPWK_0020: RNA-binding protein Hfq [K03666]
  GAPWK_1967: Anthranilate synthase, aminase component [K01657; EC 4.1.3.27]
  GAPWK_0250: 2-keto-3-deoxy-D-arabino-heptulosonate-7-phosphate synthase I alpha [K01626; EC 2.5.1.54]
  GAPWK_2594: Flagellar transcriptional activator FlhD [K02403]
  GAPWK_2595: Flagellar transcriptional activator FlhC [K02402]
  GAPWK_0409: Putative amino acid transporter [K20265]
  GAPWK_0006: Pectate lyase precursor [K01728; EC 4.2.2.2]
  GAPWK_2339: Cyclic AMP receptor protein [K10914]
  GAPWK_2245: Zinc uptake regulation protein ZUR [K09823]
  GAPWK_1916: GTP cyclohydrolase II [K01497; EC 3.5.4.25]
  GAPWK_0474: Diaminohydroxyphosphoribosylaminopyrimidine deaminase / 5-amino-6-(5-phosphoribosylamino)uracil reductase [K11752; EC 3.5.4.26, 1.1.1.193]
  GAPWK_0358: Tagatose 1,6-diphosphate aldolase [K01635; EC 4.1.2.40]
  GAPWK_0455: Inner membrane protein translocase component YidC, long form [K03217]
  GAPWK_0386: hypothetical protein [K03073]
  GAPWK_0445: Preprotein translocase subunit SecG [K03075]
  GAPWK_0160: Preprotein translocase secY subunit [K03076]
  GAPWK_2381: Preprotein translocase subunit YajC [K03210]
  GAPWK_2240: Protein export cytoplasm protein SecA ATPase RNA helicase [K03070; EC 7.4.2.8]
  GAPWK_0028: Signal recognition particle receptor protein FtsY (alpha subunit) [K03110]
  GAPWK_0427: Protein export cytoplasm chaperone protein (SecB, maintains protein to be exported in unfolded state) [K03071]
  GAPWK_2470: Signal recognition particle, subunit Ffh SRP54 [K03106; EC 3.6.5.4]

The pathway described above: Quorum sensing - Gilliamella apicola
KEGG pathway gap02024
Class: Cellular Processes > Cellular community - prokaryotes
